CO2 fixation into oxaloacetate

Organism: Brachypodium distachyon
Source: BrachyCyc Gramene table (computationally predicted pathway/genome database)

Reactions in order:
1. CO2 + H2O <=> hydrogen carbonate + H+ (EC 4.2.1.1; RXN0-5224)
   enzyme: transferase activity, encoded by BRADI1G19770, BRADI2G11000
   enzyme: DNA integration, encoded by BRADI1G29940, BRADI5G22380
   enzyme: ORF, encoded by BRADI4G25550, BRADI5G09340
   enzyme: carbon utilization, encoded by BRADI4G32480, BRADI2G44856, BRADI2G44870
   enzyme: carbonate dehydratase activity, encoded by BRADI3G38260, BRADI3G44940, BRADI1G36190
   enzyme: RNA-dependent DNA replication, encoded by BRADI3G21276
   enzyme: nucleic acid binding, encoded by BRADI5G06017
2. phosphoenolpyruvate + hydrogen carbonate => phosphate + oxaloacetate (EC 4.1.1.31; PEPCARBOX-RXN)
   enzyme: tricarboxylic acid cycle, encoded by BRADI2G06620, BRADI1G39167, BRADI2G00910, BRADI3G09210, BRADI2G50380, BRADI4G27910

Genes (20): BRADI1G19770, BRADI1G29940, BRADI4G25550, BRADI4G32480, BRADI3G38260, BRADI3G21276, BRADI2G44856, BRADI5G22380, BRADI3G44940, BRADI2G11000, BRADI1G36190, BRADI2G44870, BRADI5G09340, BRADI5G06017, BRADI2G06620, BRADI1G39167, BRADI2G00910, BRADI3G09210, BRADI2G50380, BRADI4G27910

Identifier: PWYQT-4429
Synonyms: CO2 fixation into oxaloacetic acid (anaplerotic)
Pathway class: CO2 Fixation
Evidence in the reference record: experimental
References: PMID 12913167

Summary (from the reference record of this pathway):
This anapleurotic pathway replenishes the intermediates of the TCA cycle II (plants and fungi). Whereas in the leaves of C4 and CAM plants, the phosphoenolpyruvate carboxylase catalyzes the primary fixation of atmospheric CO2, in most non-photosynthetic tissues and in the leaves of C3 plants, it is the major anapleurotic enzyme for the replenishement of intermediates of the TCA cycle via oxaloacetate. A number of genes have been identified in Arabidopsis thaliana that are predicted to encore phosphoenolpyruvate carboxylases [PMID 16283377]. However, to date, none of their gene products have been confirmed to catalyze the predicted activity.
